Organism: Candidatus Arcanibacter lacustris. Proteins placed by automatic annotation (unreviewed entries).

Sub-pathway: dimethylallyl diphosphate from (2E)-4-hydroxy-3-methylbutenyl diphosphate
Step 1 of 1: 4-hydroxy-3-methylbut-2-enyl diphosphate reductase (EC 1.17.7.4). Genes: ispH (SZ25_00073, A0A0F5MPT0)
  dimethylallyl diphosphate + 2 oxidized [2Fe-2S]-[ferredoxin] + H2O = (2E)-4-hydroxy-3-methylbut-2-enyl diphosphate + 2 reduced [2Fe-2S]-[ferredoxin] + 2 H(+) [RHEA:24825]
  isopentenyl diphosphate + 2 oxidized [2Fe-2S]-[ferredoxin] + H2O = (2E)-4-hydroxy-3-methylbut-2-enyl diphosphate + 2 reduced [2Fe-2S]-[ferredoxin] + 2 H(+) [RHEA:24488]

Pathway: dimethylallyl diphosphate biosynthesis (isoprenoid biosynthesis) in Candidatus Arcanibacter lacustris.
